Biosynthesis of various plant secondary metabolites - Hominenteromicrobium mulieris
KEGG pathway hmb00999
Organism: Hominenteromicrobium mulieris (Prokaryotes > Bacteria > Clostridia > Hominenteromicrobium)
Derived from the reference map by orthology, which does not show that the pathway is active here.
Only part of this genome's gene assignments is listed here.
Class: Metabolism > Biosynthesis of other secondary metabolites

Reactions:
L-Methionine => S-Adenosyl-L-methionine. Orthophosphate + Diphosphate + S-Adenosyl-L-methionine <=> ATP + L-Methionine + H2O (R00177, EC 2.5.1.6). Catalysed by S-adenosylmethionine synthetase: metK (ACI0CA_05665), metK (ACI0CA_06240).
cis-beta-D-Glucosyl-2-hydroxycinnamate => cis-2-Hydroxycinnamate. cis-beta-D-Glucosyl-2-hydroxycinnamate + H2O <=> cis-2-Hydroxycinnamate + D-Glucose (R04998, EC 3.2.1.21). Catalysed by beta-glucosidase: ACI0CA_03585, ACI0CA_11410, ACI0CA_15660.
